2711221.3 (emmamglass/ProbioticsAndWomensHealth): Purine metabolism
Organism: Vibrio ziniensis
93 reactions and 146 genes.
The model file names no subsystems; reactions are grouped by the subsystem or pathway that their identifiers have in BiGG, VMH, KEGG or MetaCyc, so a group may be only a fragment of its pathway.
Gene identifiers with a prefix, such as vfl:AL536_07180, appear to be sequence matches in KEGG and can belong to other species.

- Guanine + deoxyribose-1-phosphate -> Deoxyguanosine + Phosphate in the cytosol. Deoxyguanosine:orthophosphate ribosyltransferase (EC 2.4.2.1, 2.4.2.4), encoded by vfl:AL536_07180 or apv:Apar_0977 or vfl:AL536_17585.
- H2O + dGTP <-> Deoxyguanosine + H+ + Triphosphate in the cytosol. dGTP triphosphohydrolase (EC 3.1.5.1), encoded by vfl:AL536_10640.
- ATP + Deoxyguanosine <-> ADP + H+ + dGMP in the cytosol. ATP:deoxyguanosine 5'-phosphotransferase (EC 2.7.1.113), encoded by rter:IDM49_03820.
- dGMP + H2O -> Phosphate + Deoxyguanosine in the cytosol. 2'-Deoxyguanosine 5'-monophosphate phosphohydrolase (EC 3.1.3.5), encoded by vfu:vfu_B00241 or vfl:AL536_18150 or bana:BARAN1_0251 or vch:VCA0608 or vfl:AL536_09620 or vfu:vfu_A01336 or hip:CGSHiEE_04680.
- ATP + H+ + dGMP <-> ADP + dGDP in the cytosol. Dgmp Phosphotransferase (EC 2.7.4.12, 2.7.4.8), encoded by vtu:IX91_00495.
- dGDP + Phosphoenolpyruvate + H+ <-> Pyruvate + dGTP in the cytosol. dATP:pyruvate O2-phosphotransferase (EC 2.7.1.40), encoded by vfl:AL536_10555 or vfl:AL536_18340.
- GDP + Phosphoenolpyruvate + H+ <-> Pyruvate + GTP in the cytosol. GTP:pyruvate 2-O-phosphotransferase (EC 2.7.1.40), encoded by vfl:AL536_10555 or vfl:AL536_18340.
- Phosphoenolpyruvate + H+ + dADP <-> dATP + Pyruvate in the cytosol. dATP:pyruvate 2-O-phosphotransferase (EC 2.7.1.40), encoded by vfl:AL536_10555 or vfl:AL536_18340.
- ATP + dADP <-> ADP + dATP in the cytosol. Dadp Phosphotransferase (EC 2.7.4.6), encoded by vha:VIBHAR_01064.
- dGTP + H2O -> PPi + 2 H+ + dGMP in the cytosol. 2'-Deoxyguanosine 5'-triphosphate diphosphohydrolase (EC 3.6.1.-, 3.6.1.19), encoded by ntr:B0W44_04475 or pbq:C3V37_07720 or gct:GC56T3_0826 or vfl:AL536_18480.
- ATP + dGDP <-> ADP + dGTP in the cytosol. Dgdp Phosphotransferase (EC 2.7.4.6), encoded by vha:VIBHAR_01064.
- GDP + trdrd <-> H2O + dGDP + trdox in the cytosol. 2'-Deoxyguanosine 5'-diphosphate:oxidized-thioredoxin (EC 1.17.4.1), encoded by apc:HIMB59_00005020 or vfu:vfu_A01739 or vfu:vfu_A01738.
- ADP + trdrd <-> H2O + dADP + trdox in the cytosol. 2'-Deoxyadenosine 5'-diphosphate:oxidized-thioredoxin (EC 1.17.4.1), encoded by apc:HIMB59_00005020 or vfu:vfu_A01739 or vfu:vfu_A01738.
- ATP + H+ + dAMP <-> dADP + ADP in the cytosol. Atp:Damp Phosphotransferase (EC 2.7.4.11, 2.7.4.3), encoded by vcy:IX92_11420.
- PRPP + Guanine -> GMP + PPi + H+ in the cytosol. Diphosphate 5-Phospho-Alpha-D-Ribosyltransferase (EC 2.4.2.22, 2.4.2.7, 2.4.2.8), encoded by syf:Synpcc7942_2454 or vsc:VSVS12_00671 or vch:VC2277 or vcx:VAA049_2699.
- H2O + GMP <-> Phosphate + Guanosine in the cytosol. 5'-AMP nucleotidase (EC 3.1.3.5), encoded by vfu:vfu_B00241 or vfl:AL536_18150 or bana:BARAN1_0251 or vch:VCA0608 or vfl:AL536_09620 or hip:CGSHiEE_04680.
- ATP + Guanosine <-> ADP + H+ + GMP in the cytosol. ATP:guanosine 5'-phosphotransferase (EC 2.7.1.73), encoded by vmi:AL543_03070 or vcs:MS6_0919.
- NADPH + 2 H+ + GMP -> NADP + NH3 + IMP in the cytosol. Inosine-5'-Phosphate:Nadp+ Oxidoreductase (Aminating) (EC 1.6.6.8, 1.7.1.7), encoded by vcl:VCLMA_B0178.
- H2O + IMP <-> Phosphate + Inosine in the cytosol. 5'-AMP nucleotidase (EC 3.1.3.5, 3.1.3.99), encoded by vfu:vfu_B00241 or vfl:AL536_18150 or bana:BARAN1_0251 or vch:VCA0608 or vfl:AL536_09620 or hip:CGSHiEE_04680.
- H2O + H+ + Adenosine <-> NH3 + Inosine in the cytosol. Adenosine Deaminase (EC 3.5.4.4), encoded by vfl:AL536_21185.
- ATP + Inosine <-> ADP + H+ + IMP in the cytosol. Inosine Kinase (EC 2.7.1.73), encoded by vmi:AL543_03070 or vcs:MS6_0919.
- H2O + NAD + IMP <-> NADH + H+ + XMP in the cytosol. IMP dehydrogenase (EC 1.1.1.205), encoded by ptq:P700755_002655 or nbv:T478_1277 or vfl:AL536_17060.
- XMP + H2O -> Phosphate + Xanthosine in the cytosol. Xanthosine 5'-Phosphate Phosphohydrolase (EC 3.1.3.5), encoded by vfu:vfu_B00241 or vfl:AL536_18150 or bana:BARAN1_0251 or vch:VCA0608 or vfl:AL536_09620 or hip:CGSHiEE_04680.
- ATP + NH3 + XMP -> PPi + AMP + 3 H+ + GMP in the cytosol. Gmp Synthetase (EC 6.3.4.1, 6.3.5.2), encoded by vna:PN96_10425 or vfl:AL536_05130.
- ATP + H+ + GMP <-> ADP + GDP in the cytosol. Guanylate Kinase (EC 2.7.4.8), encoded by vtu:IX91_00495.
- H2O + ATP + L-Glutamine + XMP -> PPi + AMP + L-Glutamate + 3 H+ + GMP in the cytosol. GMP synthase (EC 6.3.5.2), encoded by vna:PN96_10425 or vfl:AL536_05130.
- GTP + L-Aspartate + IMP -> Phosphate + GDP + 2 H+ + Adenylosuccinate in the cytosol. ADENYLOSUCCINATE-SYNTHASE-RXN (EC 6.3.4.4), encoded by vfl:AL536_21960.
- Adenylosuccinate <-> AMP + Fumarate in the cytosol. 6-N-(1,2-dicarboxyethyl)AMP AMP-lyase (EC 4.3.2.2), encoded by psts:E05_36400 or vvy:VV1341.
- SAICAR <-> Fumarate + AICAR in the cytosol. 6-N-(1,2-Dicarboxyethyl)Amp Amp-Lyase (EC 4.3.2.2), encoded by psts:E05_36400 or vvy:VV1341.
- 10-Formyltetrahydrofolate + AICAR <-> FAICAR + Tetrahydrofolate in the cytosol. 10-Formyltetrahydrofolate:5'-phosphoribosyl-5-amino-4- (EC 2.1.2.3), encoded by vpa:VP2896.
- 10-Formyltetrahydrofolate + GAR <-> H+ + Tetrahydrofolate + N-Formyl-GAR in the cytosol. Phosphoribosylglycinamide Formyltransferase (EC 2.1.2.2), encoded by vfl:AL536_14370 or vfu:vfu_A01099.
- H2O + ATP + L-Glutamine + N-Formyl-GAR -> ADP + Phosphate + L-Glutamate + H+ + 5'-Phosphoribosylformylglycinamidine in the cytosol. Phosphoribosylformylglycinamidine Synthase (EC 6.3.5.3), encoded by hco:LOKO_01542 or vfl:AL536_16710.
- 5'-Phosphoribosylformylglycinamidine + ATP <-> ADP + Phosphate + H+ + AIR in the cytosol. Phosphoribosylformylglycinamidine Cyclo-Ligase (EC 6.3.3.1), encoded by vfl:AL536_09290.
- AIR + ATP + H2CO3 -> 5-phosphoribosyl-5-carboxyaminoimidazole + ADP + Phosphate + 2 H+ in the cytosol. 5-Amino-1-(5-Phospho-D-Ribosyl)Imidazole:Carbon-Dioxide Ligase (Adp-Forming) (EC 6.3.4.18), encoded by vfl:AL536_20075.
- FAICAR -> IMP + H2O in the cytosol. IMP 1,2-hydrolase (decyclizing) (EC 2.1.2.3, 3.5.4.10), encoded by vpa:VP2896.
- 5-Amino-4-imidazolecarboxyamide + PRPP -> AICAR + PPi + H+ in the cytosol. 1-(5'-Phosphoribosyl)-5-Amino-4-Imidazolecarboxamide:Pyrophosphate Phosphoribosyltransferase (EC 2.4.2.7), encoded by syf:Synpcc7942_2454 or vcx:VAA049_2699.
- H2O + AMP <-> alpha-D-Ribose 5-phosphate + Adenine in the cytosol. Amp Phosphoribohydrolase (EC 3.2.2.4), encoded by vfl:AL536_16580.
- Adenosine + Phosphate <-> Adenine + Ribose 1-phosphate in the cytosol. Purine Nucleoside Phosphorylase (EC 2.4.2.1), encoded by vfl:AL536_07180 or vmi:AL543_00750 or apv:Apar_0977 or vfl:AL536_17585.
- Adenine + deoxyribose-1-phosphate -> Deoxyadenosine + Phosphate in the cytosol. Deoxyadenosine:orthophosphate ribosyltransferase (EC 2.4.2.1), encoded by vfl:AL536_07180 or apv:Apar_0977 or vfl:AL536_17585.
- H2O + H+ + Deoxyadenosine <-> NH3 + Deoxyinosine in the cytosol. Deoxyadenosine Aminohydrolase (EC 3.5.4.4), encoded by vfl:AL536_21185.
- PRPP + Adenine -> AMP + PPi + H+ in the cytosol. ADENPRIBOSYLTRAN-RXN (EC 2.4.2.7, 2.4.2.8), encoded by syf:Synpcc7942_2454 or vsc:VSVS12_00671 or vcx:VAA049_2699.
- H2O + H+ + Adenine <-> NH3 + HYXN in the cytosol. Adenine aminohydrolase (EC 3.5.4.2), encoded by crs:FQB35_13020 or vfl:AL536_17410 or acin:CBP34_04590.
- HYXN + Ribose 1-phosphate -> Inosine + Phosphate in the cytosol. Inosine:Phosphate Alpha-D-Ribosyltransferase (EC 2.4.2.1, 2.4.2.15), encoded by vfl:AL536_07180 or vmi:AL543_00750 or apv:Apar_0977 or vfl:AL536_17585.
- HYXN + deoxyribose-1-phosphate -> Deoxyinosine + Phosphate in the cytosol. Deoxyinosine:orthophosphate ribosyltransferase (EC 2.4.2.1, 2.4.2.4), encoded by vfl:AL536_07180 or apv:Apar_0977 or vfl:AL536_17585.
- H2O + NAD + HYXN <-> NADH + H+ + XAN in the cytosol. Hypoxanthine:Nad+ Oxidoreductase (EC 1.17.1.4), encoded by azl:AZL_c04690 or vfl:AL536_03575 or vna:PN96_17590 or fgi:OP10G_0674.
- XAN + Ribose 1-phosphate -> Xanthosine + Phosphate in the cytosol. Xanthosine:Orthophosphate Ribosyltransferase (EC 2.4.2.-, 2.4.2.1), encoded by vfl:AL536_07180 or vmi:AL543_00750 or apv:Apar_0977 or vfl:AL536_17585.
- H2O + NAD + XAN <-> Urate + NADH + H+ in the cytosol. Xanthine Dehydrogenase (EC 1.1.1.204, 1.17.1.4), encoded by azl:AZL_c04690 or vfl:AL536_03575 or vna:PN96_17590 or fgi:OP10G_0674.
- NADH + O2 + H+ + Urate -> H2O + NAD + 5-Hydroxyisourate in the cytosol. Urate,Nadh:Oxygen Oxidoreductase (5-Hydroxyisourate Forming) (EC 1.14.13.113), encoded by kgy:EHF36_08190.
- 5-Hydroxyisourate + H2O <-> 5-Hydroxy-2-oxo-4-ureido-2,5-dihydro-1H-imidazole-5-carboxylate + H+ in the cytosol. Hydroxyisourate Hydrolase (EC 3.5.2.17), encoded by vfl:AL536_03555.
- H+ + 5-Hydroxy-2-oxo-4-ureido-2,5-dihydro-1H-imidazole-5-carboxylate -> CO2 + Allantoin in the cytosol. Allantoin Synthetase (EC 4.1.1.-), encoded by vfl:AL536_03560.
- Allantoin <-> (R)-Allantoin in the cytosol. (S)(+)-Allantoin racemase (EC 5.1.99.3), encoded by vga:BSQ33_02065.
- PRPP + XAN -> PPi + H+ + XMP in the cytosol. Xmp:Pyrophosphate Phosphoribosyltransferase (EC 2.4.2.22, 2.4.2.8), encoded by vsc:VSVS12_00671 or vch:VC2277.
- PRPP + HYXN -> PPi + H+ + IMP in the cytosol. Hypoxanthine Phosphoribosyltransferase (EC 2.4.2.8), encoded by vsc:VSVS12_00671.
- Guanine + Ribose 1-phosphate -> Guanosine + Phosphate in the cytosol. Purine Nucleoside Phosphorylase (EC 2.4.2.1, 2.4.2.15), encoded by vfl:AL536_07180 or vmi:AL543_00750 or apv:Apar_0977 or vfl:AL536_17585.
- APS + PPi -> Sulfate + ATP in the cytosol. Sulfate Adenylyltransferase (EC 2.7.7.4), encoded by vph:VPUCM_0220 or maqu:Maq22A_c18930 or ksc:CD178_02331 or vmi:AL543_07665 or aol:S58_11700 or slac:SKTS_36270 or nio:NITINOP_1277 or dfe:Dfer_2617 or vfl:AL536_22175 or sno:Snov_3279 or vas:GT360_13470 or gur:Gura_3828 or pmob:HG718_01310.
- ATP -> cAMP + PPi + H+ in the cytosol. Adenylate Cyclase, Nucleus (EC 4.6.1.1), encoded by lgt:E4T54_05160 or lfs:HFV01_26090 or dpi:BN4_12706 or fri:FraEuI1c_6737 or lej:ETW24_02810 or mets:DK389_13105 or mic:Mic7113_1899 or mic:Mic7113_4163 or laj:A0128_13095 or lfs:HFV01_30595 or rhl:LPU83_pLPU83d0820 or arp:NIES39_E02730 or lfs:HFV01_24045 or mic:Mic7113_3924 or lcj:NCTC11976_00532 or pser:ABRG53_0221 or dvm:DvMF_1407 or rpon:G3256_12385 or sedi:EBB79_02825 or rga:RGR602_CH00817 or sulr:B649_05835 or sat:SYN_01428 or doa:AXF15_00100 or lbo:LBWT_16550 or msl:Msil_1887 or oxy:HCG48_24790 or dwd:DSCW_13720 or vfl:AL536_20755 or bof:FQV39_14950 or oac:Oscil6304_5106 or pser:ABRG53_f005 or oxy:HCG48_15465 or mpro:BJP34_29000 or dba:Dbac_0632 or niy:FQ775_12095 or ter:Tery_3412.
- H2O + cAMP -> AMP + H+ in the cytosol. Adenosine 3',5'-Phosphate 5'-Nucleotidohydrolase, Nucleus (EC 3.1.4.17, 3.1.4.53), encoded by ccoh:SAMEA4530647_0482 or vfl:AL536_08115.
- GTP -> cGMP + PPi + H+ in the cytosol. Guanylate Cyclase, Nucleus (EC 4.6.1.1, 4.6.1.2), encoded by lgt:E4T54_05160 or lfs:HFV01_26090 or dpi:BN4_12706 or fri:FraEuI1c_6737 or lej:ETW24_02810 or mets:DK389_13105 or mic:Mic7113_1899 or mic:Mic7113_4163 or laj:A0128_13095 or lfs:HFV01_30595 or rhl:LPU83_pLPU83d0820 or arp:NIES39_E02730 or lfs:HFV01_24045 or mic:Mic7113_3924 or lcj:NCTC11976_00532 or pser:ABRG53_0221 or dvm:DvMF_1407 or rpon:G3256_12385 or sedi:EBB79_02825 or rga:RGR602_CH00817 or sulr:B649_05835 or sat:SYN_01428 or doa:AXF15_00100 or lbo:LBWT_16550 or msl:Msil_1887 or oxy:HCG48_24790 or dwd:DSCW_13720 or vfl:AL536_20755 or bof:FQV39_14950 or oac:Oscil6304_5106 or pser:ABRG53_f005 or oxy:HCG48_15465 or mpro:BJP34_29000 or dba:Dbac_0632 or niy:FQ775_12095 or ter:Tery_3412.
- H2O + AMP -> Phosphate + Adenosine in the cytosol. 5'-Nucleotidase (EC 3.1.3.5), encoded by vfu:vfu_B00241 or vfl:AL536_18150 or bana:BARAN1_0251 or vch:VCA0608 or vfl:AL536_09620 or hip:CGSHiEE_04680.
- dAMP + H2O -> Phosphate + Deoxyadenosine in the cytosol. 2'-Deoxyadenosine 5'-monophosphate phosphohydrolase (EC 3.1.3.5), encoded by vfu:vfu_B00241 or vfl:AL536_18150 or bana:BARAN1_0251 or vch:VCA0608 or vfl:AL536_09620 or vfu:vfu_A01336 or hip:CGSHiEE_04680.
- H2O + L-Glutamine + PRPP -> PPi + L-Glutamate + H+ + 5-Phosphoribosylamine in the cytosol. Glutamine Ribosylpyrophosphate 5-Phosphate Amidotransferase (EC 2.4.2.14), encoded by mpi:Mpet_2658 or vco:VC0395_A0525.
- 5-Phosphoribosylamine + ATP + Glycine -> GAR + ADP + Phosphate + H+ in the cytosol. Phosphoribosylglycinamide Synthetase (EC 6.3.4.13), encoded by mtw:CQW49_04980 or vfu:vfu_A00083.
- ATP + APS <-> ADP + 3-phosphoadenylylsulfate + H+ in the cytosol. Adenylylsulfate Kinase (EC 2.7.1.25), encoded by ksc:CD178_02331 or aol:S58_11700 or vfu:vfu_A00705 or nio:NITINOP_1277 or sno:Snov_3279 or gur:Gura_3828 or pmob:HG718_01310 or awd:AWOD_I_0224.
- H2O + ATP -> ADP + Phosphate + H+ in the cytosol. 3.6.4.9-RXN (EC 3.6.1.15, 3.6.1.3, 3.6.1.5), encoded by vfl:AL536_08030 or saci:Sinac_7086 or gps:C427_1952 or smi:BN406_04081 or smav:CFF01_13380 or vfl:AL536_13485 or vfl:AL536_09330.
- H2O + GTP -> PPi + 2 H+ + GMP in the cytosol. GTP diphosphohydrolase (diphosphate-forming) (EC 3.6.1.19, 3.6.1.8), encoded by vfl:AL536_08030 or ntr:B0W44_04475 or smav:CFF01_13380 or pbq:C3V37_07720 or gct:GC56T3_0826 or vfl:AL536_18480.
- H2O + ATP -> PPi + AMP + 2 H+ in the cytosol. ATP Pyrophosphatase (EC 3.6.1.8), encoded by vfl:AL536_08030 or smav:CFF01_13380.
- H2O + H+ + Guanine -> NH3 + XAN in the cytosol. Guanine Deaminase (EC 3.5.4.3), encoded by bse:Bsel_0248 or vfu:vfu_B00184.
- ATP + GTP <-> Guanosine 5'-triphosphate,3'-diphosphate + AMP + 2 H+ in the cytosol. Gtp Diphosphokinase (EC 2.7.6.5), encoded by plap:EAO79_14710 or vfl:AL536_08025 or vfl:AL536_21420.
- H2O + Guanosine 5'-triphosphate,3'-diphosphate -> Guanosine 3',5'-bis(diphosphate) + Phosphate + H+ in the cytosol. Guanosine-5'-Triphosphate,3'-Diphosphate Pyrophosphatase (EC 3.6.1.11, 3.6.1.40), encoded by vmi:AL543_10540 or cthi:THC_1650 or tid:Thein_0147 or vfl:AL536_17265.
- H2O + Guanosine 3',5'-bis(diphosphate) -> PPi + GDP in the cytosol. Guanosine-3',5'-bis(diphosphate) 3'-pyrophosphohydrolase (EC 3.1.7.2), encoded by vfl:AL536_21420.
- ADPribose + H2O -> AMP + 2 H+ + ribose-5-phosphate in the cytosol. Adp-Ribose Pyrophosphatase (EC 3.6.1.-, 3.6.1.13, 3.6.1.21), encoded by vfl:AL536_21330 or pbh:AAW51_1751 or dfo:Dform_01247 or vtu:IX91_12505 or vfl:AL536_02015.
- 2',3'-Cyclic GMP + H2O <-> Gp + H+ in the cytosol. 2',3'-Cyclic GMP 3'-nucleotidohydrolase (EC 3.1.4.16), encoded by vch:VC2562.
- H2O + Gp -> Phosphate + Guanosine in the cytosol. 3'-nucleotidase (GMP) (EC 3.1.3.6), encoded by vch:VC2562.
- 2',3'-Cyclic AMP + H2O <-> 3'-AMP + H+ in the cytosol. 2',3'-Cyclic AMP 3'-nucleotidohydrolase (EC 3.1.4.16), encoded by vch:VC2562.
- H2O + 3'-AMP -> Phosphate + Adenosine in the cytosol. 3'-Adenosine monophosphate phosphohydrolase (EC 3.1.3.6), encoded by vch:VC2562.
- ATP + AMP + H+ <-> 2 ADP in the cytosol. Adenylokinase (EC 2.7.4.3), encoded by vcy:IX92_11420.
- ATP + APS -> AppppA + Sulfate + H+ in the cytosol. APS:ATP adenylyltransferase (EC 2.7.7.53), encoded by mets:DK389_12320.
- H2O + AppppA <-> 2 ADP in the cytosol. Bis(5'-Nucleosyl)-Tetraphosphatase (Symmetrical) (EC 3.6.1.41), encoded by vct:JV59_01190.
- H2O + AppppA <-> ATP + AMP + H+ in the cytosol. P1,P4-Bis(5'-Adenosyl)-Tetraphosphate Adenylohydrolase (EC 3.6.1.17, 3.6.1.61), encoded by psl:Psta_4141.
- ATP + ADP -> Phosphate + H+ + AppppA in the cytosol. ADP:ATP adenylyltransferase (EC 2.7.7.53), encoded by mets:DK389_12320.
- 5'-Phosphoribosyl-4-carboxy-5-aminoimidazole -> H+ + 5-phosphoribosyl-5-carboxyaminoimidazole in the cytosol. 5-carboxyamino-1-(5-phospho-D-ribosyl)imidazole carboxymutase (EC 5.4.99.18), encoded by vfl:AL536_20070.
- XppppX + H2O -> H+ + XMP + XTP in the cytosol. P1,P4-Bis(5'-nucleosyl)-tetraphosphate nucleotidohydrolase (EC 3.6.1.17), encoded by psl:Psta_4141.
- XTP + H2O -> PPi + 2 H+ + XMP in the cytosol. XTP pyrophosphohydrolase (EC 3.6.1.-, 3.6.1.19, 3.6.1.66), encoded by ntr:B0W44_04475 or pbq:C3V37_07720 or gct:GC56T3_0826 or vfl:AL536_18480.
- GppppG + H2O -> GTP + H+ + GMP in the cytosol. Bis(5'-Nucleosyl)-Tetraphosphatase (Asymmetrical) (EC 3.6.1.17), encoded by psl:Psta_4141.
- ATP + L-Aspartate + 5'-Phosphoribosyl-4-carboxy-5-aminoimidazole -> ADP + Phosphate + 2 H+ + SAICAR in the cytosol. Phosphoribosylaminoimidazole-Succinocarboxamide Synthetase (EC 6.3.2.6), encoded by vfl:AL536_14570.
- (S)-(+)-allantoin + H2O -> H+ + Allantoate in the cytosol. Allantoinase (EC 3.5.2.5), encoded by vna:PN96_06330.
- Allantoate + H2O + 2 H+ <-> Ureidoglycine + CO2 + NH3 in the cytosol. Allantoate deiminase (EC 3.5.3.9), encoded by vfl:AL536_03535.
- ATP + IDP <-> ADP + ITP in the cytosol. ATP:IDP phosphotransferase (EC 2.7.4.6), encoded by vha:VIBHAR_01064.
- ITP + H2O -> PPi + 2 H+ + IMP in the cytosol. Inosine 5'-triphosphate pyrophosphohydrolase (EC 3.6.1.-, 3.6.1.19, 3.6.1.8), encoded by vfl:AL536_08030 or ntr:B0W44_04475 or smav:CFF01_13380 or pbq:C3V37_07720 or gct:GC56T3_0826 or vfl:AL536_18480.
- ->. ATP:ADP phosphatransferase, encoded by vha:VIBHAR_01064. Closed in the default model.
- ATP + GDP <-> ADP + GTP in the cytosol. Gdp Phosphotransferase (EC 2.7.4.6), encoded by vha:VIBHAR_01064.
- dIDP + ATP <-> dITP + ADP in the cytosol. Atp:Didp Phosphotransferase (EC 2.7.4.6), encoded by vha:VIBHAR_01064.
- dITP + H2O -> dIMP + PPi + 2 H+ in the cytosol. 2'-Deoxyinosine-5'-triphosphate pyrophosphohydrolase (EC 3.6.1.-, 3.6.1.19), encoded by ntr:B0W44_04475 or pbq:C3V37_07720 or gct:GC56T3_0826 or vfl:AL536_18480.

Genes: vfl:AL536_07180, apv:Apar_0977, vfl:AL536_17585, vmi:AL543_00750, syf:Synpcc7942_2454, vsc:VSVS12_00671, vcx:VAA049_2699, vch:VC2277, vfl:AL536_21185, vfl:AL536_16580, vph:VPUCM_0220, maqu:Maq22A_c18930, ksc:CD178_02331, vmi:AL543_07665, aol:S58_11700, slac:SKTS_36270, nio:NITINOP_1277, dfe:Dfer_2617, vfl:AL536_22175, sno:Snov_3279, vas:GT360_13470, gur:Gura_3828, pmob:HG718_01310, vfl:AL536_03535, vga:BSQ33_02065, lgt:E4T54_05160, lfs:HFV01_26090, dpi:BN4_12706, fri:FraEuI1c_6737, lej:ETW24_02810, mets:DK389_13105, mic:Mic7113_1899, mic:Mic7113_4163, laj:A0128_13095, lfs:HFV01_30595, rhl:LPU83_pLPU83d0820, arp:NIES39_E02730, lfs:HFV01_24045, mic:Mic7113_3924, lcj:NCTC11976_00532, pser:ABRG53_0221, dvm:DvMF_1407, rpon:G3256_12385, sedi:EBB79_02825, rga:RGR602_CH00817, sulr:B649_05835, sat:SYN_01428, doa:AXF15_00100, lbo:LBWT_16550, msl:Msil_1887, oxy:HCG48_24790, dwd:DSCW_13720, vfl:AL536_20755, bof:FQV39_14950, oac:Oscil6304_5106, pser:ABRG53_f005, oxy:HCG48_15465, mpro:BJP34_29000, dba:Dbac_0632, niy:FQ775_12095, ter:Tery_3412, vfl:AL536_20075, azl:AZL_c04690, vfl:AL536_03575, vna:PN96_17590, fgi:OP10G_0674, vpa:VP2896, mtw:CQW49_04980, vfu:vfu_A00083, vfl:AL536_03555, vfu:vfu_B00241, vfl:AL536_18150, bana:BARAN1_0251, vch:VCA0608, vfl:AL536_09620, hip:CGSHiEE_04680, vfu:vfu_A01336, mpi:Mpet_2658, vco:VC0395_A0525, vna:PN96_10425, vfl:AL536_05130, vfu:vfu_A00705, awd:AWOD_I_0224, vfl:AL536_08030, saci:Sinac_7086, gps:C427_1952, smi:BN406_04081, smav:CFF01_13380, vfl:AL536_13485, vfl:AL536_09330, ntr:B0W44_04475, pbq:C3V37_07720, gct:GC56T3_0826, vfl:AL536_18480, bse:Bsel_0248, vfu:vfu_B00184, vfl:AL536_14370, vfu:vfu_A01099, kgy:EHF36_08190, plap:EAO79_14710, vfl:AL536_08025, vfl:AL536_21420, vfl:AL536_21330, pbh:AAW51_1751, dfo:Dform_01247, vtu:IX91_12505, vfl:AL536_02015, vch:VC2562, ccoh:SAMEA4530647_0482, vfl:AL536_08115, vmi:AL543_10540, cthi:THC_1650, tid:Thein_0147, vfl:AL536_17265, vcy:IX92_11420, vfl:AL536_09290, vfl:AL536_10555, vfl:AL536_18340, apc:HIMB59_00005020, vfu:vfu_A01739, vfu:vfu_A01738, vfl:AL536_10640, vcl:VCLMA_B0178, psts:E05_36400, vvy:VV1341, vfl:AL536_03560, ptq:P700755_002655, nbv:T478_1277, vfl:AL536_17060, mets:DK389_12320, vfl:AL536_20070, vct:JV59_01190, vtu:IX91_00495, psl:Psta_4141, hco:LOKO_01542, vfl:AL536_16710, vfl:AL536_14570, rter:IDM49_03820, vmi:AL543_03070, vcs:MS6_0919, crs:FQB35_13020, vfl:AL536_17410, acin:CBP34_04590, vfl:AL536_21960, vna:PN96_06330, vha:VIBHAR_01064